One subsystem of 754.3 (emmamglass/PATHGENN), a genome-scale metabolic model of Pasteurella dagmatis: 9 reactions and 18 genes.
The model file names no subsystems; reactions are grouped by the subsystem or pathway that their identifiers have in BiGG, VMH, KEGG or MetaCyc, so a group may be only a fragment of its pathway.
The model names genes by KEGG entries, such as msal:DSM43276_02439. These are probably homologs, not this organism's own genes.

1. Hydrogen selenide:NADP+ oxidoreductase, EC 1.8.1.-, 1.8.1.9
   Selenite + 3 NADPH + 4 H+ <=> Selenide + 3 H2O + 3 NADP  (cytosol)
   Genes: msal:DSM43276_02439 or pdag:4362423_01093 or halr:EFA46_010485

2. Selenide,Water Dikinase, EC 2.7.9.3
   H2O + ATP + Selenide <=> Selenophosphate + Phosphate + AMP + H+  (cytosol)
   Genes: pdag:4362423_01086

3. Selenocysteine synthase, EC 2.9.1.1
   L-Seryl-tRNA(Sec) + Selenophosphate <=> L-Selenocysteinyl-tRNA(Sec) + Phosphate + 2 H+  (cytosol)
   Genes: pdag:4362423_01924

4. methaneselenol:NADP+ oxidoreductase, EC 1.8.1.9
   Methylselenic acid + 2 NADPH + 3 H+ <=> 2 H2O + 2 NADP + Methaneselenol  (cytosol)
   Genes: msal:DSM43276_02439 or pdag:4362423_01093 or halr:EFA46_010485

5. Selenomethionine methanethiol-lyase (deaminating), EC 4.4.1.1, 4.4.1.11
   Selenomethionine + H2O <=> Methaneselenol + NH3 + 2-Oxobutyrate  (cytosol)
   Genes: cbi:CLJ_B0032

6. ATP:selenate adenylyltransferase, EC 2.7.7.4
   Selenate + ATP <=> PPi + Adenylylselenate  (cytosol)
   Genes: bju:BJ6T_83700 or cad:Curi_c25190 or gbm:Gbem_1629 or cur:cu1742 or nch:A0U93_07010 or lug:FPZ22_04235 or ehd:ERCIPSTX3056_607

7. O-phosphorylhomoserine phosphate-lyase (adding selenocysteine), EC 2.5.1.48
   O-Phosphorylhomoserine + Selenocysteine <=> Phosphate + Selenocystathionine  (cytosol)
   Genes: pdag:4362423_01287

8. Selenocystathionine L-homocysteine-lyase (deaminating), EC 4.4.1.8
   Selenocystathionine + H2O <=> Selenohomocysteine + NH3 + Pyruvate  (cytosol)
   Genes: pdag:4362423_00902

9. 5-methyltetrahydropteroyltri-L-glutamate:L-selenohomocysteine Se-methyltransferase, EC 2.1.1.13, 2.1.1.14
   5-Methyltetrahydropteroyltri-L-glutamate + Selenohomocysteine <=> Tetrahydropteroyltri-L-glutamate + Selenomethionine  (cytosol)
   Genes: pdag:4362423_00659 or daa:AKL17_2636 or pdag:4362423_00418

Subsystem: Selenocompound metabolism